# Quorum sensing - Actinomadura sp. WMMB 499
KEGG pathway actw02024
Organism: Actinomadura sp. WMMB 499 (Prokaryotes > Bacteria > Actinomycetota > Actinomadura)
Projected from a reference pathway through KEGG orthologs, so not all of it need apply to this organism.
Class: Cellular Processes > Cellular community - prokaryotes

Genes
- F7P10_39780: 3-deoxy-7-phosphoheptulonate synthase class II [K01626; EC 2.5.1.54]
- F7P10_05035: pectate lyase [K01728; EC 4.2.2.2]
- F7P10_04615: AMP-binding protein [K01897; EC 6.2.1.3]
- F7P10_07655: long-chain fatty acid--CoA ligase [K01897; EC 6.2.1.3]
- F7P10_09910: long-chain fatty acid--CoA ligase [K01897; EC 6.2.1.3]
- F7P10_14605: long-chain fatty acid--CoA ligase [K01897; EC 6.2.1.3]
- F7P10_14875: long-chain fatty acid--CoA ligase [K01897; EC 6.2.1.3]
- F7P10_16335: acyl--CoA ligase [K01897; EC 6.2.1.3]
- F7P10_16405: long-chain fatty acid--CoA ligase [K01897; EC 6.2.1.3]
- F7P10_26205: acyl-CoA synthetase [K01897; EC 6.2.1.3]
- F7P10_29455: AMP-binding protein [K01897; EC 6.2.1.3]
- F7P10_29480: acyl--CoA ligase [K01897; EC 6.2.1.3]
- F7P10_36380: long-chain fatty acid--CoA ligase [K01897; EC 6.2.1.3]
- F7P10_38185: acyl--CoA ligase [K01897; EC 6.2.1.3]
- F7P10_38475: acyl--CoA ligase [K01897; EC 6.2.1.3]
- F7P10_38545: AMP-binding protein [K01897; EC 6.2.1.3]
- F7P10_28710: ABC transporter ATP-binding protein [K01996]
- F7P10_38115: ABC transporter ATP-binding protein [K01996]
- F7P10_38410: ABC transporter ATP-binding protein [K01996]
- F7P10_40790: ABC transporter ATP-binding protein [K01996]
- F7P10_09785: branched-chain amino acid ABC transporter permease [K01998]
- F7P10_14835: branched-chain amino acid ABC transporter permease [K01998]
- F7P10_01375: ABC transporter substrate-binding protein [K01999]
- F7P10_07075: ABC transporter substrate-binding protein [K01999]
- F7P10_38395: ABC transporter substrate-binding protein [K01999]
- secA (F7P10_25770): preprotein translocase subunit SecA [K03070; EC 7.4.2.8]
- F7P10_08910: preprotein translocase subunit SecB [K03071]
- secE (F7P10_24820): preprotein translocase subunit SecE [K03073]
- secG (F7P10_01445): preprotein translocase subunit SecG [K03075]
- secY (F7P10_25090): preprotein translocase subunit SecY [K03076]
- F7P10_27325: preprotein translocase subunit SecY [K03076]
- F7P10_33835: signal recognition particle protein [K03106; EC 3.6.5.4]
- ftsY (F7P10_33815): signal recognition particle-docking protein FtsY [K03110]
- yajC (F7P10_40200): preprotein translocase subunit YajC [K03210]
- yidC (F7P10_20570): membrane protein insertase YidC [K03217]
- F7P10_06915: response regulator [K07667]
- F7P10_00515: Crp/Fnr family transcriptional regulator [K10914]
- F7P10_04270: aminotransferase class I/II-fold pyridoxal phosphate-dependent enzyme [K10915; EC 2.3.-.-]
- secD (F7P10_35630): protein translocase subunit SecD [K12257]
- F7P10_39910: ABC transporter permease [K15582]
- F7P10_05705: hypothetical protein [K20261; EC 3.3.2.15]
- F7P10_18940: lanthionine synthetase C family protein [K20484; EC 3.13.2.4]
